One subsystem of Gut microbiome atlas model msp_0606, a genome-scale metabolic model of unclassified Ruminococcus (metagenomic species pangenome msp_0606): 4 reactions.
The model file names no subsystems; reactions are grouped by the subsystem or pathway that their identifiers have in BiGG, VMH, KEGG or MetaCyc, so a group may be only a fragment of its pathway.

reaction | equation | compartment | EC | gene rule | PMID
pyrimidine phosphatase | H2O + 5-Amino-6--5-phosphoribitylaminouracil -> Phosphate + H+ + 4--1-D-Ribitylamino-5-aminouracil | cytosol | 3.1.3.- | - | -
ATP:FMN adenylyltransferase | ATP + FMN -> PPi + FAD | cytosol | 2.7.7.2 | - | -
Riboflavin-5-phosphate phosphohydrolase (acid optimum) | H2O + FMN -> Phosphate + H+ + Riboflavin | cytosol | 3.1.3.2 | - | -
ATP:riboflavin 5'-phosphotransferase | ATP + Riboflavin -> ADP + FMN | cytosol | 2.7.1.26 | - | -

Subsystem: Riboflavin metabolism